ecModel_batch_improved (Yeast-Species-GEMs, ec_Dekkera_bruxellensis_GEM): Sesquiterpenoid and triterpenoid biosynthesis
Organism: Brettanomyces bruxellensis
3 reactions and 2 genes.

reaction | equation | compartment | EC | gene rule | PMID
squalene epoxidase (NAD) | H+ + NADH + oxygen + squalene -> (S)-2,3-epoxysqualene + H2O + NAD | endoplasmic reticulum | 1.14.14.17 | A0A3F2XYF9_DEKBR | -
squalene epoxidase (NADP) | H+ + NADPH + oxygen + squalene -> (S)-2,3-epoxysqualene + H2O + NADP(+) | endoplasmic reticulum | 1.14.14.17 | A0A3F2XYF9_DEKBR | -
squalene synthase | 2 farnesyl diphosphate + H+ + NADPH -> 2 diphosphate + NADP(+) + squalene | cytoplasm | 2.5.1.21 | A0A3F2Y3S5_DEKBR | -